Organism: Actinidia chinensis
Source: MapMan bin assignment (PLAZA 5.0)

COG complex (18):
Actinidia01052, Actinidia01255, Actinidia03557, Actinidia05573, Actinidia08007, Actinidia12538, Actinidia12539, Actinidia15838, Actinidia22096, Actinidia22485, Actinidia24695, Actinidia25071, Actinidia25587, Actinidia29326, Actinidia30566, Actinidia31780, Actinidia32787, Actinidia33035

DSL1 complex (7):
Actinidia34248, Actinidia04908, Actinidia09755, Actinidia04907, Actinidia24492, Actinidia08674, Actinidia03942

MapMan bin: Vesicle trafficking > Golgi-ER retrograde trafficking > vesicle tethering
Identifier: 22.2.3
Parent bin: Vesicle trafficking > Golgi-ER retrograde trafficking
Child terms with annotated genes: Vesicle trafficking > Golgi-ER retrograde trafficking > vesicle tethering > COG tethering complex (18); Vesicle trafficking > Golgi-ER retrograde trafficking > vesicle tethering > DSL1 tethering complex (7)
